Organism: Exiguobacterium artemiae 255-15. Proteins placed by automatic annotation (unreviewed entries).

Sub-pathway: 2-amino-4-hydroxy-6-hydroxymethyl-7,8-dihydropteridine diphosphate from 7,8-dihydroneopterin triphosphate
Step 3 of 4: dihydroneopterin aldolase (EC 4.1.2.25). Genes: Exig_0061 (B1YGR5)
  7,8-dihydroneopterin = 6-hydroxymethyl-7,8-dihydropterin + glycolaldehyde [RHEA:10540]
Step 4 of 4: 2-amino-4-hydroxy-6-hydroxymethyldihydropteridine diphosphokinase (EC 2.7.6.3). Genes: Exig_0062 (B1YGR6)
  6-hydroxymethyl-7,8-dihydropterin + ATP = (7,8-dihydropterin-6-yl)methyl diphosphate + AMP + H(+) [RHEA:11412]

Sub-pathway: 7,8-dihydrofolate from 2-amino-4-hydroxy-6-hydroxymethyl-7,8-dihydropteridine diphosphate and 4-aminobenzoate
Step 1 of 2: dihydropteroate synthase (EC 2.5.1.15). Genes: Exig_0060 (B1YGR4)
  (7,8-dihydropterin-6-yl)methyl diphosphate + 4-aminobenzoate = 7,8-dihydropteroate + diphosphate [RHEA:19949]

Sub-pathway: 5,6,7,8-tetrahydrofolate from 7,8-dihydrofolate
Step 1 of 1: dihydrofolate reductase (EC 1.5.1.3). Genes: Exig_1742 (B1YHM1)
  (6S)-5,6,7,8-tetrahydrofolate + NADP(+) = 7,8-dihydrofolate + NADPH + H(+) [RHEA:15009]

Pathway: tetrahydrofolate biosynthesis (cofactor biosynthesis) in Exiguobacterium artemiae 255-15.
